Organism: Olea europaea
Source: MapMan bin assignment (PLAZA 5.0)

Component (1):
Oeu018257.1

Topoisomerase component (1):
Oeu034295.1

MapMan bin: Chromatin organisation > post-translational histone modification > histone arginine methylation > TDRD3-TOP3B methyl-arginine reader complex
Identifier: 12.3.4.3
Parent bin: Chromatin organisation > post-translational histone modification > histone arginine methylation
Child terms with annotated genes: Chromatin organisation > post-translational histone modification > histone arginine methylation > TDRD3-TOP3B methyl-arginine reader complex > reader component TDRD3 (1); Chromatin organisation > post-translational histone modification > histone arginine methylation > TDRD3-TOP3B methyl-arginine reader complex > topoisomerase component TOP3b (1)
